Target: Ube3a
Organism: Mus musculus (translated from human by orthology)
Evidence: text mining, prediction, high-throughput screens or automatic expansion of pathway diagrams; not curated as such by hand
Identifier: O08759
Protein name: Ubiquitin-protein ligase E3A

Text-mined or predicted regulation:
- Ar (Androgen receptor) regulates transcription of Ube3a [HTRIdb, RegNetwork, TRED, DoRothEA confidence D; PMID 20610535]
- Myc (Myc proto-oncogene protein) induces transcription of Ube3a [ExTRI; PMID 17942561]
- Tfcp2 (Alpha-globin transcription factor CP2) induces transcription of Ube3a [ExTRI; PMID 17936729]
- Transcription factors without a cited paper, each regulates transcription of Ube3a: Cebpa, Ctcf, E2f4, Ets1, Foxa1, Foxp1, Gata2, Gata3, Prdm14, Runx1, Sox2, Stat1, Tfap2c [PAZAR, DoRothEA confidence D]; Esr1 [RegNetwork, TRED, DoRothEA confidence D]; Nfatc1, Zfx [ReMap, DoRothEA confidence D]; Znf639 [ARACNe-GTEx, ReMap, DoRothEA confidence C]